# Nucleotide metabolism > deoxynucleotides > biosynthesis > ribonucleoside-diphosphate reductase heterodimer > large subunit

Organism: Gossypium hirsutum
Source: MapMan bin assignment (PLAZA 5.0)

Genes assigned to this bin (4):
Gohir.A02G137100, Gohir.A11G223600, Gohir.D03G047800, Gohir.D11G226900

Identifier: 6.3.1.1.1
Parent bin: Nucleotide metabolism > deoxynucleotides > biosynthesis > ribonucleoside-diphosphate reductase heterodimer
